Pathway: Pancreatic cancer - Ovis aries (sheep)
KEGG pathway oas05212
Organism: Ovis aries (sheep) (Eukaryotes > Animals > Mammals > Artiodactyla)
Derived from the reference map by orthology, which does not show that the pathway is active here.
Class: Human Diseases > Cancer: specific types

Infiltrating ductal adenocarcinoma is the most common malignancy of the pancreas. When most investigators use the term 'pancreatic cancer' they are referring to pancreatic ductal adenocarcinoma (PDA). Normal duct epithelium progresses to infiltrating cancer through a series of histologically defined precursors (PanINs). The overexpression of HER-2/neu and activating point mutations in the K-ras gene occur early, inactivation of the p16 gene at an intermediate stage, and the inactivation of p53, SMAD4, and BRCA2 occur relatively late. Activated K-ras engages multiple effector pathways. Although EGF receptors are conventionally regarded as upstream activators of RAS proteins, they can also act as RAS signal transducers via RAS-induced autocrine activation of the EGFR family ligands. Moreover, PDA shows extensive genomic instability and aneuploidy. Telomere attrition and mutations in p53 and BRCA2 are likely to contribute to these phenotypes. Inactivation of the SMAD4 tumour suppressor gene leads to loss of the inhibitory influence of the transforming growth factor-beta signalling pathway.

## Interactions and regulation (reference wiring, genes placed by orthology)
- Key: -> activation, -| inhibition, => induced expression, =| repressed expression, --- binding, -+- dissociation, ..> indirect effect, -/- lost interaction, ... state change.
- KRAS -> PIK3CB group (PIK3CB, PIK3CA, PIK3CD, PIK3R2, PIK3R1, PIK3R3); BRAF/RAF1/ARAF; RALGDS
- BRAF/RAF1/ARAF -> MAP2K1 (phosphorylation)
- MAP2K1 -> MAPK1/MAPK3; MAPK8/MAPK10/MAPK9 (phosphorylation)
- RALGDS -> RALA/RALB
- RALA/RALB -> RALBP1/114112048 [RALBP1]; PLD2/PLD1
- PLD2/PLD1 -> Phosphatidate
- RALBP1/114112048 [RALBP1] -| RAC1 group (RAC1, CDC42, RAC2, RAC3, 114108599 [CDC42])
- Phosphatidylinositol-3,4,5-trisphosphate -> PIK3CB group; ARHGEF6; AKT1/AKT3/AKT2
- ARHGEF6 -> RAC1/RAC2/RAC3
- RAC1/RAC2/RAC3 -> NFKB1/RELA
- AKT1/AKT3/AKT2 -> CHUK/IKBKB/IKBKG (phosphorylation)
- AKT1/AKT3/AKT2 -| BAD; CASP9 (phosphorylation)
- BAD -| BCL2L1/101106158 [BCL2L1]/105610887 [BCL2L1]
- CHUK/IKBKB/IKBKG -> NFKB1/RELA
- TGFA -> EGFR
- EGFR --- ERBB2
- the complex of ERBB2 + EGFR -> JAK1
- the complex of ERBB2 + EGFR ..> PIK3CB group
- PIK3CB group -> Phosphatidylinositol-3,4,5-trisphosphate
- AKT1/AKT3/AKT2 -> BCL2L1/101106158 [BCL2L1]/105610887 [BCL2L1]
- AKT1/AKT3/AKT2 ..> NFKB1/RELA
- AKT1/AKT3/AKT2 -> MTOR (phosphorylation)
- MTOR -> RPS6KB1/RPS6KB2
- NFKB1/RELA => VEGFA
- JAK1 -> STAT3; STAT1 (phosphorylation)
- STAT1 => VEGFA
- STAT3 => VEGFA
- 114113021 [CDKN2A] -+- CDK4/CDK6 (missing interaction)
- CDK4/CDK6 --- CCND1
- TP53 -/- CDKN1A; GADD45G/GADD45A/GADD45B; BAX; BAK1; DDB2; POLK
- the complex of CDK4/CDK6 + CCND1 phosphorylates RB1
- RB1 -+- E2F1/E2F2/E2F3
- TGFB1/TGFB2/TGFB3 -> the complex of TGFBR1 + TGFBR2
- the complex of TGFBR1 + TGFBR2 -> SMAD2/SMAD3 (phosphorylation)
- SMAD2/SMAD3 --- SMAD4
- TGFBR1 --- TGFBR2
- BRCA2 --- RAD51

## Genes
- PIK3CB (101109759): phosphatidylinositol 4,5-bisphosphate 3-kinase catalytic subunit beta isoform [K00922; EC 2.7.1.153]
- PIK3CA (101110015): phosphatidylinositol 4,5-bisphosphate 3-kinase catalytic subunit alpha isoform [K00922; EC 2.7.1.153]
- PIK3CD (101117348): phosphatidylinositol 4,5-bisphosphate 3-kinase catalytic subunit delta isoform isoform X3 [K00922; EC 2.7.1.153]
- PLD2 (101110687): phospholipase D2 isoform X2 [K01115; EC 3.1.4.4]
- PLD1 (101114661): phospholipase D1 isoform X1 [K01115; EC 3.1.4.4]
- CDK4 (100144756): cyclin-dependent kinase 4 [K02089; EC 2.7.11.22]
- CDK6 (100144761): cyclin-dependent kinase 6 isoform X1 [K02091; EC 2.7.11.22]
- BAD (780444): bcl2-associated agonist of cell death [K02158]
- BAX (443059): apoptosis regulator BAX isoform X1 [K02159]
- NFKB1 (101108228): nuclear factor NF-kappa-B p105 subunit isoform X2 [K02580]
- PIK3R2 (101111546): phosphatidylinositol 3-kinase regulatory subunit beta isoform X2 [K02649]
- PIK3R1 (101121455): phosphatidylinositol 3-kinase regulatory subunit alpha isoform X3 [K02649]
- PIK3R3 (101123247): phosphatidylinositol 3-kinase regulatory subunit gamma isoform X1 [K02649]
- POLK (101109360): DNA polymerase kappa isoform X1 [K03511; EC 2.7.7.7]
- EGFR (780479): epidermal growth factor receptor isoform X1 [K04361; EC 2.7.10.1]
- BRAF (101107438): serine/threonine-protein kinase B-raf isoform X3 [K04365; EC 2.7.11.1]
- RAF1 (101103190): RAF proto-oncogene serine/threonine-protein kinase [K04366; EC 2.7.11.1]
- MAP2K1 (101123635): dual specificity mitogen-activated protein kinase kinase 1 isoform X2 [K04368; EC 2.7.12.2]
- MAPK1 (101115485): mitogen-activated protein kinase 1 isoform X2 [K04371; EC 2.7.11.24]
- MAPK3 (101123008): mitogen-activated protein kinase 3 [K04371; EC 2.7.11.24]
- TGFBR2 (494191): TGF-beta receptor type-2 isoform X2 [K04388; EC 2.7.11.30]
- RAC1 (100101233): ras-related C3 botulinum toxin substrate 1 [K04392]
- CDC42 (101102792): cell division control protein 42 homolog [K04393]
- 114108599: cell division control protein 42 homolog [K04393]
- CASP9 (101110953): caspase-9 isoform X2 [K04399; EC 3.4.22.62]
- GADD45G (100885762): growth arrest and DNA damage-inducible protein GADD45 gamma [K04402]
- GADD45A (101115240): growth arrest and DNA damage-inducible protein GADD45 alpha [K04402]
- GADD45B (101120573): growth arrest and DNA damage-inducible protein GADD45 beta [K04402]
- MAPK8 (101116201): mitogen-activated protein kinase 8 isoform X1 [K04440; EC 2.7.11.24]
- MAPK10 (101120665): mitogen-activated protein kinase 10 isoform X2 [K04440; EC 2.7.11.24]
- MAPK9 (101120826): mitogen-activated protein kinase 9 isoform X1 [K04440; EC 2.7.11.24]
- TP53 (443421): cellular tumor antigen p53 [K04451]
- AKT1 (100294652): RAC-alpha serine/threonine-protein kinase [K04456; EC 2.7.11.1]
- AKT3 (101118462): RAC-gamma serine/threonine-protein kinase isoform X2 [K04456; EC 2.7.11.1]
- AKT2 (101119242): RAC-beta serine/threonine-protein kinase [K04456; EC 2.7.11.1]
- CHUK (101111143): inhibitor of nuclear factor kappa-B kinase subunit alpha isoform X1 [K04467; EC 2.7.11.10]
- RAD51 (101109275): DNA repair protein RAD51 [K04482]
- SMAD2 (101114231): mothers against decapentaplegic homolog 2 isoform X1 [K04500]
- SMAD4 (443171): mothers against decapentaplegic homolog 4 [K04501]
- CCND1 (100144763): G1/S-specific cyclin-D1 [K04503]
- 101106158: bcl-2-like protein 1 [K04570]
- 105610887: LOW QUALITY PROTEIN: bcl-2-like protein 1 [K04570]
- BCL2L1 (443061): bcl-2-like protein 1 [K04570]
- TGFBR1 (554326): TGF-beta receptor type-1 isoform X2 [K04674; EC 2.7.11.30]
- RPS6KB1 (101107371): ribosomal protein S6 kinase beta-1 isoform X1 [K04688; EC 2.7.11.1]
- RPS6KB2 (101109574): ribosomal protein S6 kinase beta-2 [K04688; EC 2.7.11.1]
- STAT3 (100294659): signal transducer and activator of transcription 3 isoform X10 [K04692]
- RELA (101102191): transcription factor p65 [K04735]
- ERBB2 (780519): receptor tyrosine-protein kinase erbB-2 isoform X2 [K05083; EC 2.7.10.1]
- VEGFA (443103): vascular endothelial growth factor A precursor [K05448]
- ARHGEF6 (101104043): rho guanine nucleotide exchange factor 6 isoform X1 [K05729]
- RB1 (100144755): retinoblastoma-associated protein isoform X1 [K06618]
- E2F3 (101121809): transcription factor E2F3 isoform X1 [K06620]
- 114113021: cyclin-dependent kinase inhibitor 2A [K06621]
- CDKN1A (100302083): cyclin-dependent kinase inhibitor 1 [K06625]
- MTOR (100271659): serine/threonine-protein kinase mTOR [K07203; EC 2.7.11.1]
- IKBKB (780484): inhibitor of nuclear factor kappa-B kinase subunit beta isoform X2 [K07209; EC 2.7.11.10]
- IKBKG (101107332): NF-kappa-B essential modulator isoform X3 [K07210]
- KRAS (101114005): GTPase KRas isoform X1 [K07827]
- RALA (101121767): ras-related protein Ral-A isoform X2 [K07834]
- RALB (101113566): ras-related protein Ral-B isoform X3 [K07835]
- RAC2 (101107592): ras-related C3 botulinum toxin substrate 2 isoform X2 [K07860]
- RAC3 (101112406): ras-related C3 botulinum toxin substrate 3 isoform X2 [K07861]
- RALGDS (101118864): ral guanine nucleotide dissociation stimulator isoform X5 [K08732]
- RALBP1 (101107653): ralA-binding protein 1 isoform X3 [K08773]
- 114112048: LOW QUALITY PROTEIN: ralA-binding protein 1-like [K08773]
- TGFA (101106508): protransforming growth factor alpha isoform X2 [K08774]
- BRCA2 (101109980): breast cancer 2 susceptibility protein [K08775]
- ARAF (100305131): serine/threonine-protein kinase A-Raf [K08845; EC 2.7.11.1]
- E2F2 (105606975): transcription factor E2F2 [K09389]
- DDB2 (101116344): DNA damage-binding protein 2 isoform X2 [K10140]
- JAK1 (101110716): tyrosine-protein kinase JAK1 [K11217; EC 2.7.10.2]
- STAT1 (100307049): signal transducer and activator of transcription 1-alpha/beta [K11220]
- TGFB1 (443417): transforming growth factor beta-1 proprotein precursor [K13375]
- TGFB2 (554322): transforming growth factor beta-2 proprotein isoform X2 [K13376]
- TGFB3 (554323): transforming growth factor beta-3 proprotein [K13377]
- BAK1 (443062): bcl-2 homologous antagonist/killer [K14021]
- E2F1 (101117526): transcription factor E2F1 [K17454]
- SMAD3 (443169): mothers against decapentaplegic homolog 3 isoform X1 [K23605]
